phaeogem Chrysoparadoxa australica: 3-dehydroquinate biosynthesis II (archaea)
Organism: Chrysoparadoxa australica
3 reactions and 9 genes.

- L-aspartate 4-semialdehyde + phosphate + NADP+ ⇌ L-aspartyl-4-phosphate + NADPH + H+ in the cytosol. L-Aspartate-4-semialdehyde:NADP+ oxidoreductase (phosphorylating), encoded by (C_australica_Contig_10370_1_1) or (C_australica_Contig_2970_1_1) or (C_australica_Contig_31_13_5).
- L-aspartate + ATP → L-aspartyl-4-phosphate + ADP in the cytosol. ATP:L-aspartate 4-phosphotransferase, encoded by (C_australica_Contig_1418_1_1) or (C_australica_Contig_1270_2_2) or (C_australica_Contig_21596_1_1) or (C_australica_Contig_1794_1_2) or (C_australica_Contig_8178_1_1).
- 2-amino-3,7-dideoxy-D-threo-hept-6-ulosonate + H2O + NAD+ → 3-dehydroquinate + ammonium + NADH + H+ in the cytosol. 2-amino-3,7-dideoxy-D-threo-hept-6-ulosonate dehydrogenase (cyclyzing), encoded by C_australica_Contig_93_20_4.

Genes: C_australica_Contig_10370_1_1, C_australica_Contig_2970_1_1, C_australica_Contig_31_13_5, C_australica_Contig_1418_1_1, C_australica_Contig_1270_2_2, C_australica_Contig_21596_1_1, C_australica_Contig_1794_1_2, C_australica_Contig_8178_1_1, C_australica_Contig_93_20_4